Organism: Kocuria subflava. Proteins placed by automatic annotation (unreviewed entries).

Sub-pathway: AMP from IMP
Step 1 of 2: adenylosuccinate synthase (EC 6.3.4.4). Genes: purA (GTW58_00450, A0A846TIY5)
  IMP + L-aspartate + GTP = N(6)-(1,2-dicarboxyethyl)-AMP + GDP + phosphate + 2 H(+) [RHEA:15753]

Pathway: AMP biosynthesis via de novo pathway (purine metabolism) in Kocuria subflava.
